C5-Branched dibasic acid metabolism - Aquirufa lenticrescens
KEGG pathway alen00660
Organism: Aquirufa lenticrescens (Prokaryotes > Bacteria > Bacteroidota > Aquirufa)
Genes are placed on KEGG's reference pathway by orthology. The organism may not use every step.
Class: Metabolism > Carbohydrate metabolism

[Isoleucine biosynthesis, pyruvate => 2-oxobutanoate (module M00535, complete in this genome)]
(1) Pyruvate => (R)-2-Methylmalate. Acetyl-CoA + Pyruvate + H2O <=> (R)-2-Methylmalate + CoA (R07399, EC 2.3.3.21). Catalysed by (R)-citramalate synthase: G9X62_10970.
(2) (R)-2-Methylmalate <=> 2-Methylmaleate. (R)-2-Methylmalate <=> 2-Methylmaleate + H2O (R03896, EC 4.2.1.35). Catalysed by 3-isopropylmalate/(R)-2-methylmalate dehydratase large subunit: leuC (G9X62_10980); 3-isopropylmalate/(R)-2-methylmalate dehydratase small subunit: leuD (G9X62_10975).
(3) 2-Methylmaleate <=> D-erythro-3-Methylmalate. 2-Methylmaleate + H2O <=> D-erythro-3-Methylmalate (R03898, EC 4.2.1.35). Catalysed by 3-isopropylmalate/(R)-2-methylmalate dehydratase large subunit: leuC; 3-isopropylmalate/(R)-2-methylmalate dehydratase small subunit: leuD.
(4) D-erythro-3-Methylmalate <=> 2-Oxobutanoate. 2-Oxobutanoate + CO2 + NADH + H+ <=> D-erythro-3-Methylmalate + NAD+ (R00994, EC 1.1.1.85). Catalysed by 3-isopropylmalate dehydrogenase: leuB (G9X62_10965).

[Further reactions]
* Pyruvate => (S)-2-Acetolactate. (S)-2-Acetolactate + CO2 <=> 2 Pyruvate (R00226, EC 2.2.1.6). Catalysed by acetolactate synthase I/II/III large subunit: ilvB (G9X62_07760); acetolactate synthase I/III small subunit: ilvN (G9X62_07765).
* Itaconate <=> Itaconyl-CoA. ATP + Itaconate + CoA <=> ADP + Orthophosphate + Itaconyl-CoA (R02404, EC 6.2.1.5). Catalysed by succinyl-CoA synthetase alpha subunit: sucD (G9X62_07820); succinyl-CoA synthetase beta subunit: sucC (G9X62_10565).

[Modules complete in this genome]
* Isoleucine biosynthesis, pyruvate => 2-oxobutanoate (M00535)
